Organism: Methanobrevibacter thaueri. Proteins placed by automatic annotation (unreviewed entries).

Member: dihydroneopterin aldolase (EC 4.1.2.25). Genes: mptD (MBBTH_14250, A0A315XLP3)
  7,8-dihydroneopterin = 6-hydroxymethyl-7,8-dihydropterin + glycolaldehyde [RHEA:10540]
Member: 2-amino-4-hydroxy-6-hydroxymethyldihydropteridine diphosphokinase (EC 2.7.6.3). Genes: mptE (MBBTH_17980, A0A315XJP7)
  6-hydroxymethyl-7,8-dihydropterin + ATP = (7,8-dihydropterin-6-yl)methyl diphosphate + AMP + H(+) [RHEA:11412]
Member: GTP cyclohydrolase IV (EC 3.5.4.39). Genes: folE2 (MBBTH_14680, A0A315XKZ3)
  GTP + H2O = 7,8-dihydroneopterin 2',3'-cyclic phosphate + formate + diphosphate + H(+) [RHEA:25860]
Member: beta-ribofuranosylphenol 5'-phosphate synthase (EC 2.4.2.54). Genes: thrB_1 (MBBTH_04200, A0A315XPE1)
  5-phospho-alpha-D-ribose 1-diphosphate + 4-hydroxybenzoate + H(+) = 4-(beta-D-ribofuranosyl)phenol 5'-phosphate + CO2 + diphosphate [RHEA:48556]

Pathway: 5,6,7,8-tetrahydromethanopterin biosynthesis (cofactor biosynthesis) in Methanobrevibacter thaueri.
